Sphingolipid metabolism in Poecilia formosa

Class: Lipid metabolism. Proteins placed by automatic annotation (unreviewed entries).

Member: sphingomyelin phosphodiesterase (EC 3.1.4.12). Genes: ENSPFOG00000004754.2 (A0A087XGI4)
  a sphingomyelin + H2O = phosphocholine + an N-acylsphing-4-enine + H(+) [RHEA:19253]
  an N-(acyl)-sphingosylphosphocholine + H2O = an N-acyl-sphingoid base + phosphocholine + H(+) [RHEA:45300]
  1-hexadecanoyl-sn-glycero-3-phosphocholine + H2O = 1-hexadecanoyl-sn-glycerol + phosphocholine + H(+) [RHEA:41119]
  1-O-octadecyl-sn-glycero-3-phosphocholine + H2O = 1-O-octadecyl-sn-glycerol + phosphocholine + H(+) [RHEA:39923]
  a sphingosylphosphocholine + H2O = a sphingoid base + phosphocholine + H(+) [RHEA:45296]
  N-(hexadecanoyl)-sphing-4-enine-1-phosphocholine + H2O = N-hexadecanoylsphing-4-enine + phosphocholine + H(+) [RHEA:45644]
  N-(15Z-tetracosenoyl)sphing-4-enine-1-phosphocholine + H2O = N-(15Z-tetracosenoyl)-sphing-4-enine + phosphocholine + H(+) [RHEA:45320]
  N-(tetracosanoyl)-sphing-4-enine-1-phosphocholine + H2O = N-tetracosanoyl-sphing-4-enine + phosphocholine + H(+) [RHEA:45324]
Member: sphingomyelin phosphodiesterase (EC 3.1.4.12). Genes: ENSPFOG00000002379.1 (A0A087X910)
  a sphingomyelin + H2O = phosphocholine + an N-acylsphing-4-enine + H(+) [RHEA:19253]
  N-(hexadecanoyl)-sphing-4-enine-1-phosphocholine + H2O = N-hexadecanoylsphing-4-enine + phosphocholine + H(+) [RHEA:45644]
Member: ceramidase (EC 3.5.1.23). Genes: ENSPFOG00000001769.1 (A0A087X7A9), ENSPFOG00000004542.1 (A0A087XFG8), ENSPFOG00000022414.1 (A0A096LTN2)
  an N-acylsphing-4-enine + H2O = sphing-4-enine + a fatty acid [RHEA:20856]
  N-(9Z-octadecenoyl)-sphing-4-enine + H2O = sphing-4-enine + (9Z)-octadecenoate [RHEA:41299]
  an N-acylsphinganine + H2O = sphinganine + a fatty acid [RHEA:33551]
Member. Genes: ENSPFOG00000004719.1 (A0A087XH23), ENSPFOG00000007021.2 (A0A087XMV1), ENSPFOG00000008203.2 (A0A087XRM4), ENSPFOG00000012524.1 (A0A087Y3Z3), ENSPFOG00000012787.1 (A0A087Y420), ENSPFOG00000013108.2 (A0A087Y5J6), ENSPFOG00000013551.1 (A0A087Y6I6), ENSPFOG00000016559.1 (A0A087YF53), ENSPFOG00000019166.2 (A0A087YMM5), ENSPFOG00000024400.1 (A0A096LRN5)
  sphinganine + octadecanoyl-CoA = N-(octadecanoyl)-sphinganine + CoA + H(+) [RHEA:36547]
Member. Genes: ENSPFOG00000001672.1 (A0A087X766)
  N-(9Z-octadecenoyl)-sphing-4-enine + UDP-alpha-D-xylose = beta-D-xylosyl-(1<->1')-N-(9Z-octadecenoyl)-sphing-4-enine + UDP + H(+) [RHEA:70247]
  UDP-alpha-D-xylose + an N-acylsphing-4-enine = a beta-D-xylosyl-(1<->1')-N-acylsphing-4-enine + UDP + H(+) [RHEA:70243]
Other members. Genes: ENSPFOG00000010915.1 (A0A087XYM2)
